Organism: Neptunomonas antarctica. Proteins placed by automatic annotation (unreviewed entries).

Sub-pathway: 5-phospho-alpha-D-ribose 1-diphosphate from D-ribose 5-phosphate (route I)
Step 1 of 1: ribose-phosphate diphosphokinase (EC 2.7.6.1). Genes: prs (SAMN05421760_10850, A0A1N7N4S1)
  D-ribose 5-phosphate + ATP = 5-phospho-alpha-D-ribose 1-diphosphate + AMP + H(+) [RHEA:15609]

Sub-pathway: 5-phospho-alpha-D-ribose 1-diphosphate from D-ribose 5-phosphate (route II)
Step 3 of 3: ribose 1,5-bisphosphate phosphokinase (EC 2.7.4.23). Genes: phnN (SAMN05421760_10216, A0A1N7JUS0)
  alpha-D-ribose 1,5-bisphosphate + ATP = 5-phospho-alpha-D-ribose 1-diphosphate + ADP [RHEA:20109]

Pathway: 5-phospho-alpha-D-ribose 1-diphosphate biosynthesis (metabolic intermediate biosynthesis) in Neptunomonas antarctica.
